Arginine and proline metabolism in Bartonella bacilliformis KC583 KC583 ATCC 35685
Subsystem of EMBL GEMs Bartonella bacilliformis KC583 KC583 ATCC 35685, a genome-scale metabolic model of Bartonella bacilliformis KC583 KC583 ATCC 35685. It holds 18 reactions and 14 genes.
The model file names no subsystems; reactions are grouped by the subsystem or pathway that their identifiers have in BiGG, VMH, KEGG or MetaCyc, so a group may be only a fragment of its pathway.

- 4-Aminobutanoate + 2-Oxoglutarate → L-Glutamate + Succinic semialdehyde in the cytosol. 4-aminobutyrate transaminase (EC 2.6.1.19), encoded by BARBAKC583_RS06280.
- Acetyl-CoA + L-Glutamate → N-Acetyl-L-glutamate + CoA + H+ in the cytosol. N-acetylglutamate synthase (EC 2.3.1.1), encoded by argJ.
- N-Acetyl-L-glutamate + ATP → N-Acetyl-L-glutamyl 5-phosphate + ADP in the cytosol. Acetylglutamate kinase (EC 2.7.2.8), encoded by argB.
- N-Acetyl-L-glutamate 5-semialdehyde + NADP+ + Phosphate ⇌ N-Acetyl-L-glutamyl 5-phosphate + H+ + NADPH in the cytosol. N-acetyl-g-glutamyl-phosphate reductase (EC 1.2.1.38), encoded by argC.
- N2-Acetyl-L-ornithine + 2-Oxoglutarate ⇌ N-Acetyl-L-glutamate 5-semialdehyde + L-Glutamate in the cytosol. Acetylornithine transaminase (EC 2.6.1.11), encoded by BARBAKC583_RS06280.
- ATP + L-Glutamate → ADP + L-Glutamate 5-phosphate in the cytosol. Glutamate 5-kinase (EC 2.7.2.11), encoded by proB.
- L-Glutamate 5-phosphate + H+ + NADPH → L-Glutamate 5-semialdehyde + NADP+ + Phosphate in the cytosol. Glutamate-5-semialdehyde dehydrogenase (EC 1.2.1.41), encoded by WP_035453173.1.
- L-Glutamate 5-semialdehyde → 1-Pyrroline-5-carboxylate + H+ + H2O in the cytosol. L-glutamate 5-semialdehyde dehydratase (spontaneous), spontaneous (no gene).
- 1-Pyrroline-5-carboxylate + 2 H+ + NADH → NAD+ + L-Proline in the cytosol. Pyrroline-5-carboxylate reductase(nadh) (EC 1.5.99.8), no gene assigned.
- H2O + NADP+ + Succinic semialdehyde → 2 H+ + NADPH + Succinate in the cytosol. Succinate-semialdehyde dehydrogenase (NADP) (EC 1.2.1.79), encoded by BARBAKC583_RS01400.
- N2-Acetyl-L-ornithine + H2O → Acetate + Ornithine in the cytosol. Acetylornithine deacetylase (EC 3.5.1.16), no gene assigned.
- Carbamoyl phosphate + Ornithine ⇌ L-Citrulline + H+ + Phosphate in the cytosol. Ornithine carbamoyltransferase (EC 2.1.3.3), encoded by argF.
- L-Aspartate + ATP + L-Citrulline → AMP + N(omega)-(L-Arginino)succinate + H+ + Diphosphate in the cytosol. Argininosuccinate synthase (EC 6.3.4.5), encoded by BARBAKC583_RS06625.
- N(omega)-(L-Arginino)succinate ⇌ L-Arginine + Fumarate in the cytosol. Argininosuccinate lyase (EC 4.3.2.1), encoded by argH.
- H+ + Ornithine → CO2 + Putrescine in the cytosol. Ornithine Decarboxylase (EC 4.1.1.17), encoded by BARBAKC583_RS05290.
- 2-Oxoglutarate + Ornithine → L-Glutamate + L-Glutamate 5-semialdehyde in the cytosol. Ornithine transaminase (EC 2.6.1.13), encoded by BARBAKC583_RS06280.
- H2O + L-Prolinylglycine → Glycine + L-Proline in the cytosol. Aminopeptidase (pro-gly), encoded by pepN or BARBAKC583_RS06160.
- 2 ATP + L-Glutamine + H2O + Bicarbonate → 2 ADP + Carbamoyl phosphate + L-Glutamate + 2 H+ + Phosphate in the cytosol. Carbamoyl-phosphate synthase (glutamine-hydrolysing) (EC 6.3.5.5), encoded by carA.